Organism: Trametes coccinea BRFM310. Proteins placed by automatic annotation (unreviewed entries).

Other members. Genes: PYCCODRAFT_1437237 (A0A1Y2IHL4)

Pathway: L-alanine degradation via transaminase pathway (amino-acid degradation) in Trametes coccinea BRFM310.
